Secondary metabolism > phenolics > flavonoid biosynthesis > flavones
Lotus japonicus, MapMan bin assignment (MapMan store resource 543)

Identifier: 9.2.2.4
Parent bin: Secondary metabolism > phenolics > flavonoid biosynthesis
Child terms with annotated genes: Secondary metabolism > phenolics > flavonoid biosynthesis > flavones > type-I flavone synthase (1)

Secondary metabolism > phenolics > flavonoid biosynthesis > flavones > type-I flavone synthase (1):
lotjagi1g1v0299700
